A KEGG organism pathway
Organism: Tateyamaria omphalii (Prokaryotes > Bacteria > Alphaproteobacteria > Tateyamaria)
Derived from the reference map by orthology, which does not show that the pathway is active here.

Reaction sequence 1
1. Lycopene => 1-Hydroxy-1,2-dihydrolycopene. Lycopene + H2O <=> 1-Hydroxy-1,2-dihydrolycopene (R07519, EC 4.2.1.131). Catalysed by carotenoid 1,2-hydratase: BWR18_20215.
2. 1-Hydroxy-1,2-dihydrolycopene => 3,4-Dehydrorhodopin. 1-Hydroxy-1,2-dihydrolycopene + Acceptor <=> 3,4-Dehydrorhodopin + Reduced acceptor (R07520, EC 1.3.99.27). Catalysed by 1-hydroxycarotenoid 3,4-desaturase: BWR18_20220.
3. 3,4-Dehydrorhodopin => Anhydrorhodovibrin. 3,4-Dehydrorhodopin + S-Adenosyl-L-methionine <=> Anhydrorhodovibrin + S-Adenosyl-L-homocysteine (R07521, EC 2.1.1.210). Catalysed by demethylspheroidene O-methyltransferase: BWR18_20230.
4. Anhydrorhodovibrin => Rhodovibrin. Anhydrorhodovibrin + H2O <=> Rhodovibrin (R07522, EC 4.2.1.131). Catalysed by carotenoid 1,2-hydratase: BWR18_20215.
5. Rhodovibrin <=> Hydroxyspirilloxanthin (R07523, EC 1.3.99.27). Catalysed by 1-hydroxycarotenoid 3,4-desaturase: BWR18_20220.
6. Hydroxyspirilloxanthin => Spirilloxanthin. Hydroxyspirilloxanthin + S-Adenosyl-L-methionine <=> Spirilloxanthin + S-Adenosyl-L-homocysteine (R07524, EC 2.1.1.210). Catalysed by demethylspheroidene O-methyltransferase: BWR18_20230.

Further reactions
- Geranylgeranyl diphosphate => Prephytoene diphosphate. 2 Geranylgeranyl diphosphate <=> Diphosphate + Prephytoene diphosphate (R02065, EC 2.5.1.32). Catalysed by 15-cis-phytoene synthase: BWR18_20200, BWR18_08185.
- Prephytoene diphosphate => 15-cis-Phytoene. Prephytoene diphosphate <=> Diphosphate + 15-cis-Phytoene (R04218, EC 2.5.1.32). Catalysed by 15-cis-phytoene synthase: BWR18_20200, BWR18_08185.
- gamma-Carotene => 1'-Hydroxy-gamma-carotene. gamma-Carotene + H2O <=> 1'-Hydroxy-gamma-carotene (R07516, EC 4.2.1.131). Catalysed by carotenoid 1,2-hydratase: BWR18_20215.
- 1'-Hydroxy-1',2'-dihydro-beta,psi-caroten-4'-one => Thiothece-474. 1'-Hydroxy-1',2'-dihydro-beta,psi-caroten-4'-one + S-Adenosyl-L-methionine <=> Thiothece-474 + S-Adenosyl-L-homocysteine (R12753, EC 2.1.1.210). Catalysed by demethylspheroidene O-methyltransferase: BWR18_20230.
- Prephytoene diphosphate => 15-cis-Phytoene. Prephytoene diphosphate <=> all-trans-Phytoene + Diphosphate (R07270, EC 2.5.1.32). Catalysed by 15-cis-phytoene synthase: BWR18_20200, BWR18_08185.
- all-trans-Neurosporene => Chloroxanthin. all-trans-Neurosporene + H2O <=> Chloroxanthin (R07532, EC 4.2.1.131). Catalysed by carotenoid 1,2-hydratase: BWR18_20215.
- Chloroxanthin => 3,4-Dihydrospheroidene. Chloroxanthin + S-Adenosyl-L-methionine <=> 3,4-Dihydrospheroidene + S-Adenosyl-L-homocysteine (R07533, EC 2.1.1.210). Catalysed by demethylspheroidene O-methyltransferase: BWR18_20230.
- Chloroxanthin <=> Demethylspheroidene (R07534, EC 1.3.99.27). Catalysed by 1-hydroxycarotenoid 3,4-desaturase: BWR18_20220.
- Demethylspheroidene => Spheroidene. Demethylspheroidene + S-Adenosyl-L-methionine <=> Spheroidene + S-Adenosyl-L-homocysteine (R07535, EC 2.1.1.210). Catalysed by demethylspheroidene O-methyltransferase: BWR18_20230.
- Spheroidene => Hydroxyspheroidene. Spheroidene + H2O <=> Hydroxyspheroidene (R07536, EC 4.2.1.131). Catalysed by carotenoid 1,2-hydratase: BWR18_20215.
- Hydroxyspheroidene => Hydroxyspheroidenone. Hydroxyspheroidene + 2 Oxygen + 4 Reduced ferredoxin + 4 H+ <=> Hydroxyspheroidenone + 3 H2O + 4 Oxidized ferredoxin (R07538, EC 1.14.15.9). Catalysed by spheroidene monooxygenase: BWR18_20190.
- Spheroidene => Spheroidenone. Spheroidene + 2 Oxygen + 4 Reduced ferredoxin + 4 H+ <=> Spheroidenone + 3 H2O + 4 Oxidized ferredoxin (R07537, EC 1.14.15.9). Catalysed by spheroidene monooxygenase: BWR18_20190.
- Spheroidenone => Hydroxyspheroidenone. Spheroidenone + H2O <=> Hydroxyspheroidenone (R07539, EC 4.2.1.131). Catalysed by carotenoid 1,2-hydratase: BWR18_20215.
- 1-Hydroxy-1,2-dihydrolycopene => 3,4-Dihydroanhydrorhodovibrin. 1-Hydroxy-1,2-dihydrolycopene + S-Adenosyl-L-methionine <=> 3,4-Dihydroanhydrorhodovibrin + S-Adenosyl-L-homocysteine (R07527, EC 2.1.1.210). Catalysed by demethylspheroidene O-methyltransferase: BWR18_20230.
- 3,4-Dihydroanhydrorhodovibrin => 3',4'-Dihydrorhodovibrin. 3,4-Dihydroanhydrorhodovibrin + H2O <=> 3',4'-Dihydrorhodovibrin (R07528, EC 4.2.1.131). Catalysed by carotenoid 1,2-hydratase: BWR18_20215.
- 3',4'-Dihydrorhodovibrin => 3,4,3',4'-Tetrahydrospirilloxanthin. 3',4'-Dihydrorhodovibrin + S-Adenosyl-L-methionine <=> 3,4,3',4'-Tetrahydrospirilloxanthin + S-Adenosyl-L-homocysteine (R07529, EC 2.1.1.210). Catalysed by demethylspheroidene O-methyltransferase: BWR18_20230.
- Spirilloxanthin => 2-Ketospirilloxanthin. Spirilloxanthin + 2 Oxygen + 4 Reduced ferredoxin + 4 H+ <=> 2-Ketospirilloxanthin + 3 H2O + 4 Oxidized ferredoxin (R07525, EC 1.14.15.9). Catalysed by spheroidene monooxygenase: BWR18_20190.
- 2-Ketospirilloxanthin => 2,2'-Diketospirilloxanthin. 2-Ketospirilloxanthin + 2 Oxygen + 4 Reduced ferredoxin + 4 H+ <=> 2,2'-Diketospirilloxanthin + 3 H2O + 4 Oxidized ferredoxin (R07526, EC 1.14.15.9). Catalysed by spheroidene monooxygenase: BWR18_20190.
- Chlorobactene => Hydroxychlorobactene. Chlorobactene + H2O <=> Hydroxychlorobactene (R07543, EC 4.2.1.131). Catalysed by carotenoid 1,2-hydratase: BWR18_20215.
- 1'-Hydroxy-gamma-carotene <=> 1'-Hydroxytorulene (R07517, EC 1.14.99.-). Catalysed by 1-hydroxycarotenoid 3,4-desaturase: BWR18_20220.

Name of this pathway: Carotenoid biosynthesis - Tateyamaria omphalii
KEGG pathway tom00906
Class: Metabolism > Metabolism of terpenoids and polyketides

Modules complete in this genome
- Spirilloxanthin biosynthesis, bacteria, lycopene => spirilloxanthin (M01039)
